# RNA processing > RNA decay > Nonsense-Mediated mRNA Decay (NMD) > SMG7 protein

Organism: Arabidopsis thaliana
Source: MapMan bin assignment (Mercator4 X4, Ensembl Plants 39)

Genes assigned to this bin (1):
- SMG7 (Telomerase activating protein Est1)

Identifier: 16.8.2.3
Parent bin: RNA processing > RNA decay > Nonsense-Mediated mRNA Decay (NMD)
